Acetyl-CoA biosynthesis in Hydrogenobacter hydrogenophilus

Class: Metabolic intermediate biosynthesis. Proteins placed by automatic annotation (unreviewed entries).

Sub-pathway: acetyl-CoA from acetate
Step 1 of 2: acetate kinase (EC 2.7.2.1). Genes: ackA (SAMN06265353_0145, A0A285NNT6)
  acetate + ATP = acetyl phosphate + ADP [RHEA:11352]
